# Protein biosynthesis > ribosome biogenesis > small ribosomal subunit (SSU) > SSU proteome > component RPS28

Organism: Lactuca sativa
Source: MapMan bin assignment (PLAZA 5.0)

Genes assigned to this bin (3):
- Lsat_1_v5_gn_0_3100
- Lsat_1_v5_gn_4_184881
- Lsat_1_v5_gn_2_94280

Identifier: 17.1.3.1.30
Parent bin: Protein biosynthesis > ribosome biogenesis > small ribosomal subunit (SSU) > SSU proteome
